Cell cycle organisation > cell cycle control > cyclin-dependent regulation > cyclin-dependent protein kinase inhibitor activities > inhibitor (SIM)
Spirodela polyrhiza, MapMan bin assignment (PLAZA 5.0)

Identifier: 13.1.1.3.2
Parent bin: Cell cycle organisation > cell cycle control > cyclin-dependent regulation > cyclin-dependent protein kinase inhibitor activities

Genes assigned to this bin (7):
- Spipo10G0008100
- Spipo11G0054600
- Spipo29G0011100
- Spipo29G0024200
- Spipo3G0098300
- Spipo6G0015000
- Spipo6G0072800
